Organism: Coriobacterium glomerans PW2. Proteins placed by automatic annotation (unreviewed entries).

Sub-pathway: GMP from XMP (L-Gln route)
Step 1 of 1: GMP synthase (glutamine-hydrolyzing) (EC 6.3.5.2). Genes: guaA (Corgl_0286, F2NA18)
  XMP + L-glutamine + ATP + H2O = GMP + L-glutamate + AMP + diphosphate + 2 H(+) [RHEA:11680]

Pathway: GMP biosynthesis (purine metabolism) in Coriobacterium glomerans PW2.
